AGORA2 Enterococcus faecium ERR2221332: genome-scale metabolic model of Enterococcus faecium ERR2221332 (version 2.01)
AGORA2 reconstructs the metabolism of human-associated microbes: drafts from KBase/ModelSEED refined with the DEMETER pipeline (Heinken et al. 2023, PMID 36658342).

The model has 993 reactions, 897 metabolites and 672 genes. Metabolites by compartment: cytosol 768, extracellular space 129.

Subsystems (reactions, genes):
- Transport, extracellular: 141, 166
- Exchange/demand reaction: 140, 114
- Glycerophospholipid metabolism: 108, 21
- Fatty acid synthesis: 101, 7
- Nucleotide interconversion: 49, 29
- Cell wall biosynthesis: 47, 24
- Glycolysis/gluconeogenesis: 29, 42
- Pentose phosphate pathway: 24, 21
- Pyrimidine synthesis: 22, 17
- Ubiquinone and other terpenoid-quinone biosynthesis: 19, 1
- Pyruvate metabolism: 18, 19
- Peptide metabolism: 18, 3
- Arginine and proline metabolism: 12, 14
- Aminosugar metabolism: 12, 12
- Methionine and cysteine metabolism: 12, 13
- Terpenoid backbone biosynthesis: 12, 5
- Purine synthesis: 11, 12
- Fructose and mannose metabolism: 11, 16
- Galactose metabolism: 10, 13
- Pentose and glucuronate interconversions: 10, 10
- Phenylalanine metabolism: 10, 9
- Folate metabolism: 10, 7
- NAD metabolism: 10, 8
- Glycine, serine, alanine, and threonine metabolism: 9, 9
- Starch and sucrose metabolism: 9, 12
- Valine, leucine, and isoleucine metabolism: 8, 4
- CoA synthesis: 8, 7
- Purine catabolism: 7, 6
- Citric acid cycle: 7, 3
- Vitamin B12 metabolism: 6, 0
- Lysine metabolism: 6, 4
- Reactions with no subsystem: 6, 6
- Pyrimidine catabolism: 6, 5
- Plant polysaccharide degradation: 6, 1
- Squalene and cholesterol synthesis: 5, 5
- Propanoate metabolism: 4, 5
- Nucleotide salvage pathway: 4, 4
- Alanine and aspartate metabolism: 4, 5
- Glutathione metabolism: 4, 5
- Cholesterol metabolism: 4, 4
- Vitamin B2 metabolism: 4, 6
- Glutamate metabolism: 4, 4
- Thiamine metabolism: 4, 5
- Tyrosine metabolism: 4, 5
- Urea cycle: 3, 2
- Glyoxylate and dicarboxylate metabolism: 3, 2
- Inositol phosphate metabolism: 3, 1
- ROS detoxification: 3, 3
- Benzoate degradation: 2, 2
- Butanoate metabolism: 2, 1
- Fatty acid oxidation: 2, 4
- Vitamin B6 metabolism: 2, 2
- Nucleotide sugar metabolism: 2, 3
- Others: 2, 5
- Phosphonate and phosphinate metabolism: 1, 1
- Ascorbate and aldarate metabolism: 1, 1
- Biotin metabolism: 1, 3
- Heme synthesis: 1, 1
- tRNA Charging: 1, 1
- Miscellaneous: 1, 0
- Histidine metabolism: 1, 1
- Biosynthesis of siderophore group nonribosomal peptides: 1, 2
- Aminophosphonate metabolism: 1, 1
- Oxidative phosphorylation: 1, 1
- Lipoate metabolism: 1, 1
- Lipopolysaccharide biosynthesis: 1, 1
- Sulfur metabolism: 1, 2
- Unassigned: 1, 2